244447 (GEMsforTrophicLevels): Fatty acid elongation (even-chain)
Organism: Cynoglossus semilaevis
20 reactions and 20 genes.

reaction | equation | compartment | EC | gene rule | PMID
HMR_2190: Very-Long-Chain 3-Oxoacyl Coenzyme A Synthase | H+ + malonyl-CoA + palmitoyl-CoA -> 3-oxooctadecanoyl-CoA + CO2 + CoA | cytosol | 2.3.1.199 | elovl6 or LOC103387155 or LOC103387156 or elovl4a or elovl5 or LOC103397061 or elovl1a or elovl7a or LOC103398846 or LOC103380776 or elovl1b | 16564093, 19505953, 17583696, 12032166, 11567032
HMR_2191 | 3-oxooctadecanoyl-CoA + H+ + NADPH -> 3-hydroxyoctadecanoyl-CoA + NADP+ | cytosol | 1.1.1.330 | hsd17b12a or hsd17b12b | 10479480, 12482854
HMR_2193: Very-Long-Chain (3R)-3-Hydroxyacyl Coenzyme A Dehydratase | 3-hydroxyoctadecanoyl-CoA -> (2E)-octadecenoyl-CoA + H2O | cytosol | 4.2.1.134 | hacd1 or hacd2 or higd2a or hacd4 or hacd3 | 16564093, 4379659
HMR_2194 | (2E)-octadecenoyl-CoA + H+ + NADPH -> NADP+ + stearoyl-CoA | cytosol | 1.3.1.93 | LOC103392722 or tecrb | 12482854, 10479480
HMR_2201 | H+ + malonyl-CoA + stearoyl-CoA -> 3-oxoeicosanoyl-CoA + CO2 + CoA | cytosol | 2.3.1.199 | elovl6 or LOC103387155 or LOC103387156 or elovl4a or elovl5 or LOC103397061 or elovl1a or elovl7a or LOC103398846 or LOC103380776 or elovl1b | 10479480
HMR_2202 | 3-oxoeicosanoyl-CoA + H+ + NADPH -> 3-hydroxyeicosanoyl-CoA + NADP+ | cytosol | 1.1.1.330 | hsd17b12a or hsd17b12b | 10479480
HMR_2203 | 3-hydroxyeicosanoyl-CoA -> (2E)-eicosenoyl-CoA + H2O | cytosol | 4.2.1.134 | hacd1 or hacd2 or higd2a or hacd4 or hacd3 | 10479480
HMR_2204 | (2E)-eicosenoyl-CoA + H+ + NADPH -> eicosanoyl-CoA + NADP+ | cytosol | 1.3.1.93 | LOC103392722 or tecrb | 10479480
HMR_2205 | eicosanoyl-CoA + H+ + malonyl-CoA -> 3-oxodocosanoyl-CoA + CO2 + CoA | cytosol | 2.3.1.199 | elovl6 or LOC103387155 or LOC103387156 or elovl4a or elovl5 or LOC103397061 or elovl1a or elovl7a or LOC103398846 or LOC103380776 or elovl1b | 10479480, 19826053
HMR_2208 | 3-oxodocosanoyl-CoA + H+ + NADPH -> 3-hydroxydocosanoyl-CoA + NADP+ | cytosol | 1.1.1.330 | hsd17b12a or hsd17b12b | 10479480
HMR_2209 | 3-hydroxydocosanoyl-CoA -> (2E)-docosenoyl-CoA + H2O | cytosol | 4.2.1.134 | hacd1 or hacd2 or higd2a or hacd4 or hacd3 | 10479480
HMR_2210: Very-Long-Chain Enoyl Coenzyme A Reductase | (2E)-docosenoyl-CoA + H+ + NADPH -> docosanoyl-CoA + NADP+ | cytosol | 1.3.1.93 | LOC103392722 or tecrb | 10479480
HMR_2211: Very-Long-Chain 3-Oxoacyl Coenzyme A Synthase | docosanoyl-CoA + H+ + malonyl-CoA -> 3-oxotetracosanoyl-CoA + CO2 + CoA | cytosol | 2.3.1.199 | elovl6 or LOC103387155 or LOC103387156 or elovl4a or elovl5 or LOC103397061 or elovl1a or elovl7a or LOC103398846 or LOC103380776 or elovl1b | 10479480
HMR_2212 | 3-oxotetracosanoyl-CoA + H+ + NADPH -> 3-hydroxytetracosanoyl-CoA + NADP+ | cytosol | 1.1.1.330 | hsd17b12a or hsd17b12b | 10479480
HMR_2213 | 3-hydroxytetracosanoyl-CoA -> (2E)-tetracosenoyl-CoA + H2O | cytosol | 4.2.1.134 | hacd1 or hacd2 or higd2a or hacd4 or hacd3 | 10479480
HMR_2214 | (2E)-tetracosenoyl-CoA + H+ + NADPH -> NADP+ + tetracosanoyl-CoA | cytosol | 1.3.1.93 | LOC103392722 or tecrb | 10479480
HMR_2215: Very-Long-Chain 3-Oxoacyl Coenzyme A Synthase | H+ + malonyl-CoA + tetracosanoyl-CoA -> 3-oxohexacosanoyl-CoA + CO2 + CoA | cytosol | 2.3.1.199 | elovl6 or LOC103387155 or LOC103387156 or elovl4a or elovl5 or LOC103397061 or elovl1a or elovl7a or LOC103398846 or LOC103380776 or elovl1b | 18728184, 16036915
HMR_2217: Very-Long-Chain 3-Oxoacyl Coenzyme A Reductase | 3-oxohexacosanoyl-CoA + H+ + NADPH -> 3-hydroxyhexacosanoyl-CoA + NADP+ | cytosol | 1.1.1.330 | hsd17b12a or hsd17b12b | -
HMR_2218: Very-Long-Chain (3R)-3-Hydroxyacyl Coenzyme A Dehydratase | 3-hydroxyhexacosanoyl-CoA -> (2E)-hexacosenoyl-CoA + H2O | cytosol | 4.2.1.134 | hacd1 or hacd2 or higd2a or hacd4 or hacd3 | -
HMR_2219: Very-Long-Chain Enoyl Coenzyme A Reductase | (2E)-hexacosenoyl-CoA + H+ + NADPH -> hexacosanoyl-CoA + NADP+ | cytosol | 1.3.1.93 | LOC103392722 or tecrb | -